Lysine degradation - Alistipes putredinis
KEGG pathway aput00310
Organism: Alistipes putredinis (Prokaryotes > Bacteria > Bacteroidota > Alistipes)
Derived from the reference map by orthology, which does not show that the pathway is active here.
Class: Metabolism > Amino acid metabolism

[Reactions]
* Enzyme N6-(dihydrolipoyl)lysine => Enzyme N6-(lipoyl)lysine. Enzyme N6-(dihydrolipoyl)lysine + NAD+ <=> Enzyme N6-(lipoyl)lysine + NADH + H+ (R07618, EC 1.8.1.4). Catalysed by dihydrolipoyl dehydrogenase: L6V35_04595.
* D-Lysine <=> 6-Amino-2-oxohexanoate. D-Lysine + 2-Oxo acid <=> 6-Amino-2-oxohexanoate + D-Amino acid (R02851, EC 2.6.1.21). Catalysed by D-alanine transaminase: L6V35_02085.
* 4-Trimethylammoniobutanal => 4-Trimethylammoniobutanoate. 4-Trimethylammoniobutanal + NAD+ + H2O <=> 4-Trimethylammoniobutanoate + NADH + H+ (R03283, EC 1.2.1.3). Catalysed by aldehyde dehydrogenase (NAD+): L6V35_09765, L6V35_09770.
